Pentose and glucuronate interconversions in Rickettsia massiliae (strain Mtu5)
Subsystem of Path2Models BMID000000141679, a genome-scale metabolic model of Rickettsia massiliae (strain Mtu5). It holds 1 reaction and 2 genes.
The model assigns no subsystems; reactions are grouped by the KEGG pathway of their KEGG reaction, so a group may be only a fragment of its pathway. Arrows are two-way because the pipeline did not curate directions.

reaction | equation | compartment | EC | gene rule | PMID
UDP-glucose:NAD+ 6-oxidoreductase | H2O + UDP-D-glucose(2-) + 2 NAD(+) ⇌ 3 H(+) + 2 NADH(2-) + UDP-alpha-D-glucuronate(3-) | intracellular | 1.1.1.22 | RMA_1229 or MetaCyc_GJD3_1258_MONOMER | -

Genes: RMA_1229, MetaCyc_GJD3_1258_MONOMER